Glycerol degradation via glycerol kinase pathway in Paracellulophaga tyrosinoxydans

Class: Polyol metabolism. Proteins placed by automatic annotation (unreviewed entries).

Sub-pathway: sn-glycerol 3-phosphate from glycerol
Step 1 of 1: glycerol kinase (EC 2.7.1.30). Genes: glpK (SAMN05660703_1284, A0A1W1Z8T9)
  glycerol + ATP = sn-glycerol 3-phosphate + ADP + H(+) [RHEA:21644]
